Organism: Methanococcoides methylutens. Proteins placed by automatic annotation (unreviewed entries).

Member: coenzyme F420-0:L-glutamate ligase (EC 6.3.2.31); coenzyme F420-1:gamma-L-glutamate ligase (EC 6.3.2.34). Genes: cofE (LI82_03620, A0A099T1W1)
  oxidized coenzyme F420-0 + GTP + L-glutamate = oxidized coenzyme F420-1 + GDP + phosphate + H(+) [RHEA:30555]
  oxidized coenzyme F420-1 + GTP + L-glutamate = oxidized coenzyme F420-2 + GDP + phosphate + H(+) [RHEA:30523]
Member: 2-phospho-L-lactate guanylyltransferase (EC 2.7.7.68). Genes: cofC (LI82_09980, A0A099T1G9)
  (2S)-2-phospholactate + GTP + H(+) = (2S)-lactyl-2-diphospho-5'-guanosine + diphosphate [RHEA:63424]
Member: 2-phospho-L-lactate transferase (EC 2.7.8.28). Genes: cofD (LI82_10760, A0A099SZV5)
  (2S)-lactyl-2-diphospho-5'-guanosine + 7,8-didemethyl-8-hydroxy-5-deazariboflavin = oxidized coenzyme F420-0 + GMP + H(+) [RHEA:63444]
Other members. Genes: LI82_04655 (A0A099T2A8)

Pathway: coenzyme F420 biosynthesis (cofactor biosynthesis) in Methanococcoides methylutens.
